Reactions with no subsystem in Cricetulus griseus (part 5 of 6)
Subsystem of CHO metabolic network (mtsch/ina-project), a genome-scale metabolic model of Cricetulus griseus. It holds 1260 reactions and 834 genes.

reaction | equation | compartment | EC | gene rule | PMID
r_0008: (S)-3-Hydroxyisobutyryl-Coa Hydrolase | (S)-3-Hydroxyisobutyryl-CoA,(S)-3-Hydroxybutanoyl-CoA + H2O -> (S)-3-Hydroxyisobutyrate + CoA | cytosol | 3.1.2.4 | Hibch [hibCh] | -
r_0175: ADPNb | (S)-3-Hydroxyisobutyryl-CoA,(S)-3-Hydroxybutanoyl-CoA <-> Poly-beta-hydroxybutyrate | cytosol | 2.3.1.- | phbC | -
r_0421: DDHD1 | Poly-beta-hydroxybutyrate + H2O <-> (R)-3-((R)-3-Hydroxybutanoyloxy)butanoate | cytosol | 3.1.1.- | Ddhd1 [ddhD1] | -
r_0510: Enoyl-Coenzyme A, Hydratase/3-Hydroxyacyl Coenzyme A Dehydrogenase | (S)-3-Hydroxyisobutyryl-CoA,(S)-3-Hydroxybutanoyl-CoA <-> Crotonoyl-CoA + H2O | cytosol | 4.2.1.17, 1.1.1.35, 5.3.3.8 | Ehhadh [ehhAdh] | -
r_0508: Enoyl-Coenzyme A, Hydratase/3-Hydroxyacyl Coenzyme A Dehydrogenase | 2-Methylprop-2-enoyl-CoA -> (S)-3-Hydroxy-2-methyl-CoA,(2S,3S)-3-Hydroxy-2-methylbutanoyl-COA | cytosol | 4.2.1.17 | Ehhadh [ehhAdh] | -
r_0177: Aka4/15/2008 Lipoamde 2-Oxidoreductase(Decarboxylating And Acceptor-Succinylating) | 2-Oxoadipate + Lipoamide -> S-Glutaryl-dihydrolipoamide + CO2 | cytosol | 1.2.4.2 | Ogdh [ogdH] | -
r_1189: Succinylglutamate Desuccinylase | N2-Succinyl-L-glutamate -> Succinate + L-Glutamate | cytosol | 3.5.1.96 | sgdS | -
r_1497: hydroxyacylglutathione hydrolase;glyoxalase II | S-(2-Hydroxyacyl)glutathione + H2O <-> Glutathione + 2-Hydroxy carboxylate | cytosol | 3.1.2.6 | - | -
r_0582: Fatty Acid Synthase | (3R)-3-Hydroxypalmitoyl-[acyl-carrier-protein] <-> trans-Hexadec-2-enoyl-[acp] + H2O | cytosol | 2.3.1.85, 2.3.1.38, 2.3.1.39, 2.3.1.41, 1.1.1.100, 4.2.1.61, 1.3.1.10, 3.1.2.14 | Fasn [fasN] | -
r_0584: Fatty Acid Synthase | (3R)-3-Hydroxytetradecanoyl-[acyl-carrier-protein] <-> trans-Tetradec-2-enoyl-[acp] + H2O | cytosol | 2.3.1.85, 2.3.1.38, 2.3.1.39, 2.3.1.41, 1.1.1.100, 4.2.1.61, 1.3.1.10, 3.1.2.14 | Fasn [fasN] | -
r_0579: Fatty Acid Synthase | (3R)-3-Hydroxydecanoyl-[acyl-carrier-protein] <-> trans-Dec-2-enoyl-[ACP] + H2O | cytosol | 2.3.1.85, 2.3.1.38, 2.3.1.39, 2.3.1.41, 1.1.1.100, 4.2.1.61, 1.3.1.10, 3.1.2.14 | Fasn [fasN] | -
r_0602: Fatty Acid Synthase | (3R)-3-Hydroxyoctanoyl-[acyl-carrier-protein] <-> trans-Oct-2-enoyl-[acp] + H2O | cytosol | 2.3.1.85, 2.3.1.38, 2.3.1.39, 2.3.1.41, 1.1.1.100, 4.2.1.61, 1.3.1.10, 3.1.2.14 | Fasn [fasN] | -
r_0589: Fatty Acid Synthase | Hydroxy-heaxonyl-[acyl-carrier-protein] <-> trans-Hex-2-enoyl-[acp] + H2O | cytosol | 2.3.1.85, 2.3.1.38, 2.3.1.39, 2.3.1.41, 1.1.1.100, 4.2.1.61, 1.3.1.10, 3.1.2.14 | Fasn [fasN] | -
r_0597: Fatty Acid Synthase | (R)-3-Hydroxydodecanoyl-[acp] <-> trans-Dodec-2-enoyl-[acp] + H2O | cytosol | 2.3.1.85, 2.3.1.38, 2.3.1.39, 2.3.1.41, 1.1.1.100, 4.2.1.61, 1.3.1.10, 3.1.2.14 | Fasn [fasN] | -
r_0575: Fatty Acid Synthase | (3R)-3-Hydroxybutanoyl-[acyl-carrier-protein] <-> But-2-enoyl-[acyl-carrier-protein] + H2O | cytosol | 2.3.1.85, 2.3.1.38, 2.3.1.39, 2.3.1.41, 1.1.1.100, 4.2.1.61, 1.3.1.10, 3.1.2.14 | Fasn [fasN] | -
r_0857: Lanosterol 14-Demethylase/D14-Sterol Reductase | Lanosterol + 7 NADPH + 7 Oxygen -> Zymosterol + 7 NADP+ + Formate + 2 CO2 | cytosol | - | choL4 | -
r_0422: Delta8,24-Cholestadien-3Beta-Ol Delta7-Delta8-Isomerase | Zymosterol <-> Cholesta-7,24-dien-3beta-ol | cytosol | 5.3.3.5 | ebp | -
r_0032: 24-Dehydrocholesterol Reductase | Cholesta-7,24-dien-3beta-ol + NADP+ -> Cholesterol + NADPH | cytosol | 1.3.1.72 | Dhcr24 [dhcR24] | -
r_1182: Sterol:Nadp+ Delta24-Oxidoreductase | Cholesta-7,24-dien-3beta-ol -> 5alpha-Cholest-7-en-3beta-ol,Lathosterol | cytosol | 1.3.1.72 | Dhcr24 [dhcR24] | -
r_1018: Phenylalkylamine Ca2+ Antagonist (Emopamil) Binding Protein | Zymosterol + S-Adenosyl-L-methionine -> Ergosterol + S-Adenosyl-L-homocysteine | cytosol | 5.3.3.5 | ebp | -
r_0244: Ama-6-Semialdehyde:Nad(P)+ 6-Oxidoreductase | L-2-Aminoadipate adenylate + Holo-lysine <-> alpha-Aminoadipoyl-S-acylenzyme + AMP | cytosol | 1.2.1.31 | Aasdh [aasDh] | -
r_0874: Methionine Adenosyltransferase | L-Methionine + ATP -> Pyrophosphate + Orthophosphate + S-Adenosyl-L-methionine | cytosol | 2.5.1.6 | Mat1a [mat1a] and Mat2a [mat2a] | -
r_0367: Coenzyme Q5 Homolog, Methyltransferase | 2-Nonaprenyl-6-hydroxyphenol + S-Adenosyl-L-methionine -> 2-Nonaprenyl-6-methoxyphenol + S-Adenosyl-L-homocysteine | cytosol | 2.1.1.- | Coq5 [coq5] | -
r_0739: Hemk Methyltransferase Family Member 1 | N-Methyltyramine + S-Adenosyl-L-methionine -> Hordenine + S-Adenosyl-L-homocysteine | cytosol | 2.1.1.- | Hemk1 [hemK1] | -
r_0740: Heterogeneous Nuclear Ribonucleoproteins Methyltransferase-Like 2 (S. Cerevisiae) | S-Adenosyl-L-methionine + L-Histidine -> S-Adenosyl-L-homocysteine + N(pai)-Methyl-L-histidine | cytosol | 2.1.1.- | hrmT1l2 | -
r_0878: Methylene-Fatty-Acyl-Phospholipid Synthase | S-Adenosyl-L-methionine + Phosphatidyl-N-methylethanolamine -> S-Adenosyl-L-homocysteine + Phosphatidyl-N-dimethylethanolamine | cytosol | 2.1.1.71 | pc4 | -
r_1025: Phosphatidyl-N-Methylethanolamine N-Methyltransferase | Phosphatidyl-N-dimethylethanolamine + S-Adenosyl-L-methionine -> Phosphatidylcholine + S-Adenosyl-L-homocysteine | cytosol | 2.1.1.71 | pc5 | -
r_1127: S-Adenosyl-L-Methionine:Catechol O-Methyltransferase | S-Adenosyl-L-methionine + 3,4-Dihydroxyphenylethyleneglycol -> S-Adenosyl-L-homocysteine + 3-Methoxy-4-hydroxyphenylethyleneglycol | cytosol | 2.1.1.6 | Comt [comT] | -
r_1128: S-Adenosyl-L-Methionine:Catechol O-Methyltransferase | S-Adenosyl-L-methionine + 3,4-Dihydroxyphenylacetate -> S-Adenosyl-L-homocysteine + Homovanillate | cytosol | 2.1.1.6 | Comt [comT] | -
r_1134: S-Adenosylmethionine Decarboxylase 1 | S-Adenosyl-L-methionine -> S-Adenosylmethioninamine + CO2 | cytosol | 4.1.1.50 | Amd1 [amd1] | -
r_0468: Dimethylglycine Dehydrogenase | N,N-Dimethylglycine + FAD -> Formaldehyde + Sarcosine + FADH2 | cytosol | 1.5.99.2 | Dmgdh [dmgDh] | -
r_0875: Methionine Synthase | Homocysteine + 5-Methyltetrahydrofolate -> Tetrahydrofolate + L-Methionine | cytosol | 2.1.1.13 | mtr | -
r_1052: Phospholipase A2, Group Ib, Pancreas | Phosphatidylethanolamine -> 1-Acyl-sn-glycero-3-phosphoethanolamine + FattyAcid | cytosol | 3.1.1.4 | pla2g1b | -
r_1056: Phospholipase D2 | Phosphatidylethanolamine -> Ethanolamine + Phosphatidate | cytosol | 3.1.4.4 | Pld1 [pld1] or Pld2 [pld2] | -
r_0004: (Acceptor) 1-Oxidoreductase | Betaine aldehyde + FAD + H2O -> FADH2 + Betaine | cytosol | 1.1.99.1 | Chdh [chdH] | -
r_0044: 3-Dehydroxycar4/15/2008Oxygen Oxidoreductase (3-Hydroxylating) | 3-DehydroxyCAR -> Carnitine | cytosol | 1.14.11.1 | Bbox1 [bboX1] | -
r_0055: 3-Hydroxypalmitoyl-[Acyl-Carrier Protein] Dehydratase | (3R)-3-Hydroxypalmitoyl-[acyl-carrier-protein] <-> Hexadecenoyl-[acp] | cytosol | - | ffa17 | -
r_0075: 4-Hydroxyphenylpyruvate Dioxygenase | 3-(4-Hydroxyphenyl)pyruvate + Oxygen -> Homogentisate + CO2 | cytosol | 1.13.11.27 | hpd | -
r_0753: Homogentisate 1, 2-Dioxygenase | Homogentisate + Oxygen -> 4-Maleylacetoacetate | cytosol | 1.13.11.5 | hgd | -
r_0868: Maleylacetoacetate Isomerase / Glutathione S-Transferase | 4-Maleylacetoacetate -> 4-Fumarylacetoacetate | cytosol | 5.2.1.2, 2.5.1.18 | Gstz1 [gstZ1] | -
r_0621: Fumarylacetoacetate Hydrolase | 4-Fumarylacetoacetate -> Fumarate + Acetoacetate | cytosol | 3.7.1.2 | fah | -
r_0082: 5',3'-Nucleotidase, Mitochondrial | N1-(5-Phospho-alpha-D-ribosyl)-5,6-dimethylbenzimidazole + H2O <-> alpha-Ribazole + Orthophosphate | cytosol | 3.1.3.- | Nt5m [nt5M] | -
r_0083: 5',3'-Nucleotidase, Mitochondrial | NADP+ + H2O <-> Orthophosphate + NAD+ | cytosol | 3.1.3.- | Nt5m [nt5M] | -
r_0088: 5,6-Dihydrothymine Amidohydrolase | 5,6-DihydroTHY + H2O <-> 3-Ureidoisobutyrate | cytosol | 3.5.2.2 | Dpys [dpyS] | -
r_0072: 3-Ureidoisobutyrate Amidohydrolase | 3-Ureidoisobutyrate + H2O -> 3-Aminoisobutanoate + CO2 + NH3 | cytosol | 3.5.1.6 | Upb1 [upb1] | -
r_0090: 5,6-Dihydrouracil Amidohydrolase | 5,6-Dihydrouracil + H2O <-> 3-Ureidopropionate | cytosol | 3.5.2.2 | Dpys [dpyS] | -
r_0939: N-Carbamoyl-Beta-Alanine Amidohydrolase | 3-Ureidopropionate + H2O -> beta-Alanine + CO2 + NH3 | cytosol | 3.5.1.6 | Upb1 [upb1] | -
r_0110: Acetyl-Coa C-Acyltransferase | a-Methylacetoacetyl-CoA + CoA -> Acetyl-CoA + Propanoyl-CoA | cytosol | 2.3.1.16 | Acaa2 [acaA2] or acaA1a or acaaAb or Hadhb [hadHb] | -
r_0127: Acetyl-Coenzyme A Dehydrogenase, Short Chain | Butanoyl-CoA + NAD+ <-> Butenoyl-CoA + NADH | cytosol | 1.3.99.2 | Acads [acaDs] | -
r_0133: Acetyl-Coenzyme A Synthetase 1 (Amp Forming) | ATP + Propanoate <-> Pyrophosphate + Propinol adenylate | cytosol | 6.2.1.1 | Acss1 [acsS1] or Acss2 [acsS2] | -
r_0134: Acetylcholinesterase | Acetylcholine -> Choline + Acetate | cytosol | 3.1.1.7 | Ache [achE] | -
r_0135: Acetylphosphatase | Acetyl-phosphate -> Acetate + Orthophosphate | cytosol | 3.6.1.7 | Acyp1 [acyP1] or Acyp2 [acyP2] | -
r_0155: Acyl-Coenzyme A Dehydrogenase, Medium Chain | Butanoyl-CoA + FAD -> FADH2 + Crotonoyl-CoA | cytosol | 1.3.99.3 | Acadm [acaDm] | -
r_0158: Adenosine 5'-Monophosphate Phosphohydrolase | AMP + H2O -> Orthophosphate + Adenosine | cytosol | 3.1.3.5 | Nt5c [nt5C] or Nt5e [nt5e] or Nt5c2 [nt5C2] or nt5C3 or Nt5c1a [nt5C1a] or Nt5c1b [nt5C1b] | -
r_0162: Adenylate Cyclase 6 | ATP -> 3,5-CyclicAMP + Pyrophosphate | cytosol | 4.6.1.1 | Adcy1 [adcY1] or Adcy2 [adcY2] or Adcy3 [adcY3] or Adcy4 [adcY4] or Adcy5 [adcY5] or Adcy6 [adcY6] or Adcy7 [adcY7] or adcY8 or Adcy9 [adcY9] or Adcy10 [adcY10] | -
r_1039: Phosphodiesterase 7A | 3,5-CyclicAMP -> AMP | cytosol | 3.1.4.17 | Pde7a [pde7a] | -
r_0163: Adenylate Kinase 2 | ATP + AMP <-> 2 ADP | mitochondria | 2.7.4.3 | ak1 or ak2 or ak3L1 | -
r_0164: Adenylate Kinase 2 | ATP + Damp <-> ADP + Dadpm | mitochondria | 2.7.4.3 | ak1 or ak2 or ak3L1 | -
r_0165: Adenylate Kinase 4 | GTP + AMP <-> ADP + GDP | mitochondria | 2.7.4.3 | ak1 or ak2 or ak3L1 | -
r_0167: Adenylate Kinase Isoenzyme 5 | GTP + AMP <-> ADP + GDP | cytosol | 2.7.4.3 | ak1 or ak2 or ak3L1 | -
r_0171: Adp Diphosphohydrolase | ADP -> AMP + Orthophosphate | cytosol | 3.6.1.5 | Entpd1 [entPd1] or Entpd3 [entPd3] | -
r_0172: Adp Diphosphohydrolase | ADP + H2O <-> AMP + Orthophosphate | cytosol | 3.6.1.5 | Entpd1 [entPd1] or Entpd3 [entPd3] | -
r_0187: Aldehyde Dehydrogenase 2, Mitochondrial | Acetaldehyde + NAD+ -> NADH + Acetate | mitochondria | 1.2.1.3 | aldH3a2 | -
r_0188: Aldehyde Dehydrogenase 2, Mitochondrial | 4-Aminobutyraldehyde + NADP+ -> 4-Aminobutanoate + NADPH | mitochondria | 1.2.1.3 | aldH5 | -
r_0708: Glycine Amidinotransferase (L-Arginine Glycine Amidinotransferase) | 4-Aminobutanoate + L-Arginine -> L-Ornithine + 4-Aminobutane | mitochondria | 2.1.4.1 | Gatm [gatM] | -
r_0986: Ornithine Aminotransferase | L-Ornithine + 2-Oxoglutarate <-> L-Glutamate-5-semialdehyde + Glutamate | mitochondria | 2.6.1.13 | oat | -
r_0670: Glutamate Dehydrogenase | Glutamate + NAD+ <-> 2-Oxoglutarate + NH3 + NADH | mitochondria | 1.4.1.3 | gdh | -
r_0030: 2-Oxoglutarate Dehydrogenase E1 Component [Fragment] | 2-Oxoglutarate + NAD+ + CoA -> CO2 + NADH + Succinyl-CoA | mitochondria | 1.2.4.2, 2.3.1.61 | dlaSt or Ogdh [ogdH] | -
r_0105: Acetoacetate Succinyl-Coa Transferase | Succinyl-CoA + Acetoacetate <-> Succinate + Acetoacetyl-CoAm | mitochondria | 2.8.3.5 | Oxct1 [oxcT1] and oxcT2a | -
r_1086: Putative Succinate Dehydrogenase (Ubiquinone) Cytochrome B Subunit Precursor | Succinate + FAD <-> Fumarate + FADH2 | mitochondria | 1.3.5.1 | Sdhd [sdhD] | -
r_0620: Fumarate Hydratase, Mitochondrial [Precursor] | Fumarate <-> Malate | mitochondria | 4.2.1.2 | fh1 | -
r_0866: Malate Dehydrogenase, Mitochondrial | Malate + NAD+ <-> NADH + Oxaloacetate | mitochondria | 1.1.1.37 | Mdh2 [mdh2] | -
r_0364: Citrate Synthase | Acetyl-CoA + Oxaloacetate -> CoA + Citrate | mitochondria | 2.3.3.1 | cs | -
r_0139: Aconitase | Citrate <-> Isocitrate | mitochondria | 4.2.1.3 | acn | -
r_0811: Isocitrate Dehydrogenase 3 (Nad+), Gamma | Isocitrate + NAD+ -> NADH + 2-Oxoglutarate + CO2 | mitochondria | 1.1.1.41 | Idh3a or Idh3b | -
r_0671: Glutamate Dehydrogenase | Glutamate + NADP+ <-> 2-Oxoglutarate + NH3 + NADPH | mitochondria | 1.4.1.3 | gdh | -
r_0680: Glutamate Oxaloacetate Transaminase 2, Mitochondrial | Oxaloacetate + Glutamate <-> L-Aspartate + 2-Oxoglutarate | mitochondria | 2.6.1.1 | Got2 [got2] | -
r_0682: Glutamate Oxaloacetate Transaminase 2, Mitochondrial | L-erythro-4-Hydroxyglutamate + 2-Oxoglutarate -> D-4-Hydroxy-2-oxoglutarate + Glutamate | mitochondria | 2.6.1.1 | Got2 [got2] | -
r_0681: Glutamate Oxaloacetate Transaminase 2, Mitochondrial | 3-Mercaptopyruvate + Glutamate -> L-Cysteinem + 2-Oxoglutarate | mitochondria | 2.6.1.1 | Got2 [got2] | -
r_0683: Glutamate Oxaloacetate Transaminase 2, Mitochondrial | 3-(4-Hydroxyphenyl)pyruvate + Glutamate <-> 2-Oxoglutarate + L-Tyrosine | mitochondria | 2.6.1.1, 2.6.1.5 | Got2 [got2] | -
r_0684: Glutamate Oxaloacetate Transaminase 2, Mitochondrial | L-Phenylalanine + 2-Oxoglutarate <-> Phenylpyruvate + Glutamate | mitochondria | 2.6.1.1 | Got2 [got2] | -
r_1101: Pyrroline-5-Carboxylate Synthetase (Glutamate Gamma-Semialdehyde Synthetase) | Glutamate + ATP -> ADP + alpha-D-Glutamylphosphate | mitochondria | 2.7.2.11, 1.2.1.41 | Aldh18a1 [aldH18a1] or pycS | -
r_1102: Pyrroline-5-Carboxylate Synthetase (Glutamate Gamma-Semialdehyde Synthetase) | alpha-D-Glutamylphosphate + NADPH <-> NADP+ + Orthophosphate + L-Glutamate-5-semialdehyde | mitochondria | 2.7.2.11, 1.2.1.41 | pycS | -
r_0984: OAT3 | L-Glutamate-5-semialdehyde <-> (S)-1-Pyrroline-5-carboxylate | mitochondria | - | oat | -
r_1100: Pyrroline-5-Carboxylate Reductase | (S)-1-Pyrroline-5-carboxylate + NADPH -> L-Proline + NADP+ | mitochondria | 1.5.1.2 | Pycr1 [pycR1] or Pycr2 [pycR2] | -
r_1076: Proline Oxidase, Mitochondrial [Precursor] | L-Proline + NAD+ -> (S)-1-Pyrroline-5-carboxylate + NADH | mitochondria | 1.5.3.- | pro1 | -
r_0991: Oxalosuccinate Nadp Oxidoreductase (Decarboxylating) | Isocitrate + NADP+ -> NADPH + 2-Oxoglutarate + CO2 | mitochondria | 1.1.1.42 | Idh2 [idh2] | -
r_1042: Phosphoenolpyruvate Carboxykinase 1, Mitcochondrial | Oxaloacetate + GTP -> Phosphoenolpyruvate + CO2 + GDP | mitochondria | 4.1.1.32 | Pck1 [pck1] | -
r_0869: Malic Enzyme 2, Nad(+)-Dependent, Mitochondrial | Malate + NAD+ -> Pyruvate + CO2 + NADH | mitochondria | 1.1.1.38 | me2 | -
r_0182: Alanine-Glyoxylate Aminotransferase | L-Serine + Pyruvate <-> Hydroxypyruvate + L-Alanine | mitochondria | 2.6.1.51, 2.6.1.44 | Agxt [agxT] | -
r_1103: Pyruvate Decarboxylase, Mitochondrial [Precursor] | Pyruvate + ATP + CO2 -> ADP + Oxaloacetate + Orthophosphate | mitochondria | 6.4.1.1 | pcx | -
r_1104: Pyruvate Dehydrogenase E1 Alpha 1 | Pyruvate + CoA + NAD+ -> NADH + CO2 + Acetyl-CoA | mitochondria | 1.2.4.1, 2.3.1.12 | Dlat [dlaT] or Pdha1 [pdhA1] | -
r_0046: 3-Hydroxy-3-Methylglutaryl Coenzyme A Synthase | Acetyl-CoA + Acetoacetyl-CoAm -> (S)-3-Hydroxy-3-methylglutaryl-CoA + CoA | mitochondria | 2.3.3.10 | hmgC1 | -
r_0048: 3-Hydroxy-3-Methylglutaryl-Coenzyme A Lyase | (S)-3-Hydroxy-3-methylglutaryl-CoA -> Acetyl-CoA + Acetoacetate | mitochondria | 4.1.3.4 | Hmgcl [hmgCl] | -
r_0109: Acetyl-Coa C-Acetyltransferase, Acetoacetyl-Coa Thiolase (Mitoch) | 2 Acetyl-CoA <-> CoA + Acetoacetyl-CoAm | mitochondria | 2.3.1.9 | Acat1 [acaT1] or acaT2 | -
r_0827: L-3-Hydroxyacyl-Coenzyme A Dehydrogenase, Short Chain | (S)-3-Hydroxyisobutyryl-CoAM; (S)-3-Hydroxybutanoyl-CoA + NAD+ <-> Acetoacetyl-CoAm + NADH | mitochondria | 1.1.1.35 | Ehhadh [EhhAdh] or Hadh [hadH] or Hsd17b4 [hsd17b4] or Hsd17b10 [hsd17b10] | -
r_0118: Acetyl-Coenzyme A Acyltransferase 2 (Mitochondrial3-Oxoacyl-Coenzyme A Thiolase) | Acetyl-CoA + Butanoyl-CoA -> 3-Oxohexanoyl-COA | mitochondria | 2.3.1.16 | Acaa2 [acaA2] or acaA1a or acaaAb or Hadhb [hadHb] | -
r_0119: Acetyl-Coenzyme A Acyltransferase 2 (Mitochondrial3-Oxoacyl-Coenzyme A Thiolase) | Octanoyl-COA + Acetyl-CoA -> CoA + 3-Oxodecanoyl-COA | mitochondria | 2.3.1.16 | Acaa2 [acaA2] or acaA1a or acaaAb or Hadhb [hadHb] | -
r_0785: Hydroxyacyl-Coenzyme A Dehydrogenase | (S)-Hydroxydecanoyl-COA + NAD+ <-> 3-Oxodecanoyl-COA + NADH | mitochondria | 1.1.1.35 | Ehhadh [EhhAdh] or Hadh [hadH] or Hsd17b4 [hsd17b4] or Hsd17b10 [hsd17b10] | -
r_0120: Acetyl-Coenzyme A Acyltransferase 2 (Mitochondrial3-Oxoacyl-Coenzyme A Thiolase) | Lauroyl-COAM; DODECANOYL-COA + Acetyl-CoA -> CoA + 3-Oxotetradecanoyl-COA | mitochondria | 2.3.1.16 | Acaa2 [acaA2] or acaA1a or acaaAb or Hadhb [hadHb] | -
r_0499: Enoyl Coenzyme A Hydratase, Short Chain, 1, Mitochondrial | (S)-3-Hydroxytetradecanoyl-COA + NAD+ <-> 3-Oxotetradecanoyl-COA + NADH | mitochondria | 4.2.1.17, 1.1.1.211 | Echs1 [echS1] | -
r_0121: Acetyl-Coenzyme A Acyltransferase 2 (Mitochondrial3-Oxoacyl-Coenzyme A Thiolase) | Tetradecanoyl-CoA + Acetyl-CoA -> CoA + oxacylpalmitoyl-COA | mitochondria | 2.3.1.16 | Acaa2 [acaA2] or acaA1a or acaaAb or Hadhb [hadHb] | -
r_0497: Enoyl Coenzyme A Hydratase, Short Chain, 1, Mitochondrial | (S)-3-Hydroxyhexadecanoyl-COA + NAD+ <-> oxacylpalmitoyl-COA + NADH | mitochondria | 4.2.1.17, 1.1.1.211 | Echs1 [echS1] | -
r_0122: Acetyl-Coenzyme A Acyltransferase 2 (Mitochondrial3-Oxoacyl-Coenzyme A Thiolase) | Decanoyl-COA + Acetyl-CoA -> CoA + 3-Oxododecanoyl-COA | mitochondria | 2.3.1.16 | Acaa2 [acaA2] or acaA1a or acaaAb or Hadhb [hadHb] | -
r_0501: Enoyl Coenzyme A Hydratase, Short Chain, 1, Mitochondrial | (S)-3-Hydroxydodecanoyl-CoA + NAD+ <-> 3-Oxododecanoyl-COA + NADH | mitochondria | 4.2.1.17, 1.1.1.211 | Echs1 [echS1] | -
r_0348: Carnitine Acetyltransferase | Acetyl-CoA + Carnitine <-> CoA + O-Acetylcarnitine | mitochondria | 2.3.1.7 | Crat [craT] | -
r_0459: Dihydrolipoamide Branched Chain Transacylase E2 | D-Glucosamine-1-phosphate + Acetyl-CoA -> N-Acetyl-D-glucosamine-1-phosphate + CoA | mitochondria | 2.3.1.- | dbt | -
r_0787: Hydroxyacyl-Coenzyme A Dehydrogenase | Hexanoyl-COA + Acetyl-CoA -> CoA + 3-Oxooctanoyl-COA | mitochondria | 2.3.1.16 | Acaa2 [acaA2] or acaA1a or acaaAb or Hadhb [hadHb] | -
r_0786: Hydroxyacyl-Coenzyme A Dehydrogenase | (S)-Hydroxyoctanoyl-COA + NAD+ <-> 3-Oxooctanoyl-COA + NADH | mitochondria | 1.1.1.35 | Ehhadh [EhhAdh] or Hadh [hadH] or Hsd17b4 [hsd17b4] or Hsd17b10 [hsd17b10] | -
r_1453: FFBM31 | Acetyl-CoA + Acyl-carrier-protein -> CoA + Acyl-[acyl-carrier-protein] | mitochondria | - | - | -
r_0063: 3-Oxoacyl-Acp Synthase, Mitochondrial | Acyl-[acyl-carrier-protein] + Malonyl-[acyl-carrier-protein] -> Acetoacetyl-[acp]m + Acyl-carrier-protein | mitochondria | 2.3.1.181 | Oxsm [oxsM] | -
r_1433: FFBM11 | (3R)-3-Hydroxybutanoyl-[acyl-carrier-protein] + NADP+ <-> Acetoacetyl-[acp]m + NADPH + H+ | mitochondria | - | - | -
r_1454: FFBM32 | Malonyl-CoA + Acyl-carrier-protein <-> CoA + Malonyl-[acyl-carrier-protein] | mitochondria | - | - | -
r_0062: 3-Oxoacyl-Acp Synthase, Mitochondrial | Hexadecanoyl-[acp] + Malonyl-[acyl-carrier-protein] -> 3-Oxooctadecanoyl-[acp] + CO2 + Acyl-carrier-protein | mitochondria | 2.3.1.179 | Oxsm [oxsM] | -
r_1451: FFBM29 | 3-Oxooctadecanoyl-[acp] + NADPH + H+ <-> (3R)-3-Hydroxyoctadecanoyl-[acyl-carrier-protein] + NADP+ | mitochondria | - | - | -
r_0064: 3-Oxoacyl-Acp Synthase, Mitochondrial | Dodecanoyl-[acyl-carrier-protein] + Malonyl-[acyl-carrier-protein] -> Ocatanoy1-[acyl-carrier-protein]m + CO2 + Acyl-carrier-protein | mitochondria | 2.3.1.182 | Oxsm [oxsM] | -
r_1439: FFBM17 | (3R)-3-Hydroxytetradecanoyl-[acyl-carrier-protein] + NADP+ <-> Ocatanoy1-[acyl-carrier-protein]m + NADPH + H+ | mitochondria | - | - | -
r_0065: 3-Oxoacyl-Acp Synthase, Mitochondrial | Butyryl-[acp] + Malonyl-[acyl-carrier-protein] -> 3-Oxohexanoyl-[acp] + CO2 + Acyl-carrier-protein | mitochondria | 2.3.1.183 | Oxsm [oxsM] | -
r_1442: FFBM20 | (3R)-3-Hydroxyhexanoyl-[acyl-carrier-protein] + NADP+ <-> 3-Oxohexanoyl-[acp] + NADPH + H+ | mitochondria | - | - | -
r_0066: 3-Oxoacyl-Acp Synthase, Mitochondrial | Hexanoyl-[acp] + Malonyl-[acyl-carrier-protein] -> 3-Oxooctanoyl-[acp] + CO2 + Acyl-carrier-protein | mitochondria | 2.3.1.184 | Oxsm [oxsM] | -
r_1436: FFBM14 | (3R)-3-Hydroxyoctanoyl-[acyl-carrier-protein] + NADP+ <-> 3-Oxooctanoyl-[acp] + NADPH + H+ | mitochondria | - | - | -
r_0067: 3-Oxoacyl-Acp Synthase, Mitochondrial | Octanoyl-[acp] + Malonyl-[acyl-carrier-protein] -> 3-Oxodecanoyl-[acp] + CO2 + Acyl-carrier-protein | mitochondria | 2.3.1.185 | Oxsm [oxsM] | -
r_1434: FFBM12 | (3R)-3-Hydroxydecanoyl-[acyl-carrier-protein]m + NADP+ <-> 3-Oxodecanoyl-[acp] + NADPH + H+ | mitochondria | - | - | -
r_0068: 3-Oxoacyl-Acp Synthase, Mitochondrial | Decanoyl-[acp] + Malonyl-[acyl-carrier-protein] -> 3-Oxododecanoyl-[acp] + CO2 + Acyl-carrier-protein | mitochondria | 2.3.1.186 | Oxsm [oxsM] | -
r_1447: FFBM25 | (R)-3-Hydroxydodecanoyl-[acp] + NADP+ <-> 3-Oxododecanoyl-[acp] + NADPH + H+ | mitochondria | - | - | -
r_0069: 3-Oxoacyl-Acp Synthase, Mitochondrial | Myristoyl-[acyl-carrier-protein] + Malonyl-[acyl-carrier-protein] -> Oxacylpalmitoyl-[acyl-carrier-protein] + CO2 + Acyl-carrier-protein | mitochondria | 2.3.1.187 | Oxsm [oxsM] | -
r_1437: FFBM15 | (3R)-3-Hydroxypalmitoyl-[acyl-carrier-protein]m + NADP+ <-> Oxacylpalmitoyl-[acyl-carrier-protein] + NADPH + H+ | mitochondria | - | - | -
r_1184: Succinate-Coa Ligase, Gdp-Forming, Alpha Subunit | ADP + Orthophosphate + Succinyl-CoA <-> ATP + Succinate + CoA | mitochondria | 6.2.1.4 | Sucla2 [sucLa2] or Suclg1 [sucLg1] or Suclg2 [sucLg2] | -
r_0885: Methylmalonyl-Coenzyme A Mutase | Methylmalonyl-CoA <-> Succinyl-CoA | mitochondria | 5.4.99.2 | mut | -
r_0988: Ornithine Transcarbamylase | L-Ornithine + Carbamoylphosphate -> L-Citrulline + Orthophosphate | mitochondria | 2.1.3.3 | otc | -
r_0189: Aldehyde Dehydrogenase 2, Mitochondrial | beta-Aminopropionaldehyde + NAD+ -> beta-Alanine + NADH | mitochondria | 1.2.1.3 | Aldh7a1 [aldH7a1] | -
r_0190: Aldehyde Dehydrogenase 2, Mitochondrial | D-Glucurono-lactone + NAD+ <-> D-Glucarate + NADH | mitochondria | 1.2.1.3 | Aldh7a1 [aldH7a1] | -
r_0191: Aldehyde Dehydrogenase 2, Mitochondrial | Imidazole-4-acetaldehyde + NAD+ -> Imidazole-4-acetate + NADH | mitochondria | 1.2.1.3 | Aldh7a1 [aldH7a1] | -
r_0192: Aldehyde Dehydrogenase 2, Mitochondrial | 2-Propyn-1-al + NAD+ <-> Propynoate + NADH | mitochondria | 1.2.1.3 | Aldh7a1 [aldH7a1] | -
r_0193: Aldehyde Dehydrogenase 2, Mitochondrial | D-Glycerate + NADH <-> D-Glyceraldehyde + NAD+ | mitochondria | 1.2.1.3 | Aldh2 [aldH2] | -
r_0194: Aldehyde Dehydrogenase 2, Mitochondrial | Indole-3-acetaldehyde + NAD+ -> Indoleacetate + NADH | mitochondria | 1.2.1.3 | Aldh2 [aldH2] | -
r_0195: Aldehyde Dehydrogenase 2, Mitochondrial | 3-Butyn-1-al + NAD+ -> 3-Butynoate + NADH | mitochondria | 1.2.1.3 | ahd5 | -
r_0201: Aldehyde Dehydrogenase Family 1, Subfamily A1 | D-Glucurono-lactone + NAD+ <-> D-Glucarate + NADH | cytosol | 1.2.1.3 | Aldh1b1 [aldH1b1] or aldH3a2 or Aldh7a1 [aldH7a1] or Aldh9a1 [aldH9a1] | -
r_0202: Aldehyde Dehydrogenase Family 1, Subfamily A1 | 3-Butyn-1-al + NAD+ -> 3-Butynoate + NADH | cytosol | 1.2.1.3 | Aldh1b1 [aldH1b1] or aldH3a2 or Aldh7a1 [aldH7a1] or Aldh9a1 [aldH9a1] | -
r_0206: Aldehyde Dehydrogenase Family 1, Subfamily A2 | 5-Hydroxyindoleacetaldehyde + NAD+ -> 5-Hydroxyindoleacetate + NADH | mitochondria | 1.2.1.3 | Aldh1a2 [aldH1a2] | -
r_0207: Aldehyde Dehydrogenase Family 1, Subfamily A2 | 2-Propyn-1-al + NAD+ <-> Propynoate + NADH | cytosol | 1.2.1.3 | Aldh1b1 [aldH1b1] or aldH3a2 or Aldh7a1 [aldH7a1] or Aldh9a1 [aldH9a1] | -
r_0221: Aldehyde Oxidase 1 | Gentisatealdehyde + Oxygen + H2O -> 2,5-Dihydroxybenzoate;Gentisate + H2O2 | cytosol | 1.2.3.1, 1.2.1.19 | aox1 | -
r_0235: Allantoicase | Allantoate <-> (-)-Ureidoglycolate + Urea | cytosol | 3.5.3.4 | Allc [allC] | -
r_0249: Amine Oxidase, Copper Containing 3 | 1,3-Diaminopropane + Oxygen -> beta-Aminopropionaldehyde + NH3 + H2O2 | cytosol | 1.4.3.6 | Aoc3 [aoc3] | -
r_0200: Aldehyde Dehydrogenase Family 1, Subfamily A1 | beta-Aminopropionaldehyde + NAD+ -> beta-Alanine + NADH | cytosol | 1.2.1.3 | Aldh1b1 [aldH1b1] or aldH3a2 or Aldh7a1 [aldH7a1] or Aldh9a1 [aldH9a1] | -
r_0252: Amine:Oxygen Oxidoreductase (Deaminating) (Flavin-Containing) | 5-Hydroxykynurenamine + H2O + Oxygen <-> 4,6-Dihydroxyquinoline + NH3 + H2O2 + H2O | cytosol | 1.4.3.4 | maoA or Maob [maoB] | -
r_0253: Amine:Oxygen Oxidoreductase (Deaminating) (Flavin-Containing) | 3-Hydroxykynurenamine + Oxygen <-> 4,8-Dihydroxyquinoline + NH3 + H2O2 | cytosol | 1.4.3.4 | maoA or Maob [maoB] | -
r_0254: Aminoacylase 1 | N2-Acetyl-L-ornithine + H2O -> Acetate + L-Ornithine | cytosol | 3.5.1.14 | acy1 | -
r_0259: Aminopeptidase / Proline Iminopeptidase | Peptide -> L-Proline + Peptide1 | cytosol | 3.4.11.1, 3.4.11.5 | Lap3 [lap3] | -
r_0845: L-Proline:Acceptor Oxidoreductase | L-Proline + FADH2 -> (S)-1-Pyrroline-5-carboxylate + FAD | cytosol | 1.5.99.8 | Prodh [proDh] | -
r_0983: OAT2 | L-Glutamate-5-semialdehyde <-> (S)-1-Pyrroline-5-carboxylate | cytosol | - | oat | -
r_1099: Pyrroline-5-Carboxylate Reductase | (S)-1-Pyrroline-5-carboxylate + NADPH -> L-Proline + NADP+ | cytosol | 1.5.1.2 | Pycr1 [pycR1] or Pycr2 [pycR2] | -
r_0262: Amp Deaminase 3 | AMP -> IMP + NH3 | cytosol | 3.5.4.6 | Ampd1 [ampD1] or Ampd2 [ampD2] or Ampd3 [ampD3] | -
r_0269: Arg,Nadph:Oxygen Oxidoreductase (Nitric-Oxide-Forming) | L-Arginine + Oxygen + NADPH <-> N-(omega)-Hydroxyarginine + NADP+ + H2O | cytosol | 1.14.13.39 | Nos1 [nos1] or Nos2 [nos2] or Nos3 [nos3] | -
r_0270: Arg:Atrna Ligase (Amp-Forming) | ATP + L-Arginine + tRNA(Arg) <-> AMP + Pyrophosphate + L-Arginyl-tRNA(Arg) | cytosol | 6.1.1.19 | rarS | -
r_0271: Arginase 1, Liver | L-Arginine -> L-Ornithine + Urea | cytosol | 3.5.3.1 | Arg1 [arg1] | -
r_0272: Arginine Decarboxylase | L-Arginine <-> Agmatine + CO2 | cytosol | 4.1.1.19 | adc | -
r_0290: atp:Amp Phosphotransferase | ATP + AMP <-> 2 ADP | cytosol | 2.7.4.3 | ak1 or ak2 or ak3L1 | -
r_0295: atp:Deoxyuridine 5'-Phosphotransferase, Mitochondrial | Deoxyuridine + ATP -> DUMP + ADP | mitochondria | 2.7.1.21 | tk1 or tk2 | -
r_0298: atp:Nucleoside-Diphosphate Phosphatransferase | ATP + ADP <-> ADP + ATP | cytosol | 2.7.4.6 | nme1 or nme2 or Nme3 [nme3] or Nme4 [nme4] or Nme5 [nme5] or Nme6 [nme6] or Nme7 [nme7] | -
r_0301: atp:Thymidine 5'-Phosphotransferase, Mitochondrial | Thymidine + ATP -> ADP + DTMP | mitochondria | 2.7.1.21 | tk1 or tk2 | -
r_0312: Beta-Carotene 9', 10'-Dioxygenase 2 | Oxygen + 2 6-Hydroxynicotinate <-> 2 2,5-Dihydroxypyridine + 2 CO2 | cytosol | 1.14.99.- | bcdO2 | -
r_0321: Bis(5'-Nucleosidyl)-Tetraphosphatase | Bis(5-guanosyl)tetraphosphate -> GTP + GMP | cytosol | 3.6.1.17 | Nudt2 [nudT2] | -
r_0322: Bis(5'-Nucleosidyl)-Tetraphosphatase | P1,P4-Bis(5-uridyl)tetraphosphate -> UTP + UMP | cytosol | 3.6.1.17 | Nudt2 [nudT2] | -
r_0261: Ammonia Ligase(Adp-Forming) | ATP + UTP + NH3 -> ADP + Orthophosphate + CTP | cytosol | 6.3.4.2 | Ctps1 [Ctps] or Ctps2 | -
r_0519: Expressed In Non-Metastatic Cells 2, Protein (Nm23B) (Nucleoside Diphosphate Kinase) | UDP + ATP <-> UTP + ADP | cytosol | 2.7.4.6 | nme1 or nme2 or Nme3 [nme3] or Nme4 [nme4] or Nme5 [nme5] or Nme6 [nme6] or Nme7 [nme7] | -
r_1253: Uridine Triphosphate Pyrophosphohydrolase | UTP + H2O -> UMP + Pyrophosphate | cytosol | 3.6.1.19 | Itpa [itpA] | -
r_1257: Utp Amp Phosphotransferase Mitochondrial | UTP + AMP <-> UDP + ADP | cytosol | 2.7.4.10 | ak3L1 | -
r_1258: Utp Diphosphohydrolase | UTP -> UDP + Orthophosphate | cytosol | 3.6.1.5 | Entpd1 [entPd1] or Entpd3 [entPd3] | -
r_1260: Utp:Cytidine 5'-Phosphotransferase | UTP + Cytidine <-> UDP + CMP | cytosol | 2.7.1.48 | Uck2 [uck2] | -
r_0326: Bloom Syndrome Homolog (Human) | Isomaltose + ATP -> Isomaltose + ADP + Orthophosphate | cytosol | 3.6.1.- | blm | -
r_0328: Bone Marrow Stromal Cell Antigen 1 | NADP+ + H2O -> Nicotinamide + ADPribose 2 phosphate | cytosol | 3.2.2.5 | Bst1 [bst1] | -
r_0339: Carbamoylphosphate Synthetase I | 2 ATP + CO2 + NH3 -> 2 ADP + Orthophosphate + Carbamoylphosphate | mitochondria | 6.3.4.16 | Cps1 [cps1] | -
r_0341: Carbonic Anhydrase 4 | CO2 -> HCO3 | cytosol | 4.2.1.1 | car1 or car2 or car3 or car4 or car6 or car7 or car8 or car9 or car12 or car13 or car14 or car5a or car5b | -
r_0342: Carbonic Anhydrase 5A, Mitochondrial | CO2 -> Hydroxy carbonium ions | mitochondria | 4.2.1.1 | car1 or car2 or car3 or car4 or car6 or car7 or car8 or car9 or car12 or car13 or car14 or car5a or car5b | -
r_0351: Catalase 1 | 2 H2O2 -> Oxygen + 2 H2O | cytosol | 1.11.1.6 | cas1 | -
r_0358: Chitinase 1 (Chitotriosidase) | Chitin + H2O -> N-Acetylglucosamine + Chitobiose | cytosol | 3.2.1.14 | chi1 | -
r_0746: Hexosaminidase A | Chitobiose -> 2 N-Acetylglucosamine | cytosol | 3.2.1.52 | Hexa [hexA] or hexB | -
r_0366: Coenzyme Q2 Homolog, Prenyltransferase | 4-Hydroxybenzoate + all-trans-Nonaprenyldiphosphate -> 3-Nonaprenyl-4-hydroxybenzoate + Pyrophosphate | cytosol | 2.5.1.- | Coq2 [coq2] | -
r_1123: S-Adenosyl-L-Methionine:3-Hexaprenyl-4,5-Dihydroxylateo-Methyltransferase | 3-Nonaprenyl-4-hydroxybenzoate -> N-4,5,hydroxybenzoate | cytosol | 2.1.1.114 | Coq3 [coq3] | -
r_0368: Coproporphyrinogen Oxidase | Oxygen + Coproporphyrinogen -> 2 CO2 + Protoporphyrinogen-IX | mitochondria | 1.3.3.3 | Cpox [cpoX] | -
r_0371: Creatine Kinase, Mitochondrial 1, Ubiquitous | ATP + Creatine <-> ADP + Phosphocreatine | mitochondria | 2.7.3.2 | ckmT1 or Ckmt2 [ckmT2] | -
r_0386: Cytdine 5'-Monophosphate Phosphohydrolase | CMP + H2O -> Cytidine + Orthophosphate | cytosol | 3.1.3.5 | Nt5c [nt5C] or Nt5e [nt5e] or Nt5c2 [nt5C2] or nt5C3 or Nt5c1a [nt5C1a] or Nt5c1b [nt5C1b] | -
r_0292: atp:Cytidine 5'-Phosphotransferase | Cytidine + ATP -> ADP + CMP | cytosol | 2.7.1.48 | Uck2 [uck2] | -
r_0385: Cytd Aminohydrolase | Cytidine + H2O -> Uridine + NH3 | cytosol | 3.5.4.5 | Aicda [aicDa] or cda | -
r_0730: Gtp:Cytidine 5'-Phosphotransferase | Cytidine + GTP -> GDP + CMP | cytosol | 2.7.1.48 | Uck2 [uck2] | -
r_0395: Cytochrome P450, 7B1 | 2-Nonaprenyl-6-methoxyphenol + Oxygen -> 2-Nonaprenyl-6-methoxy-1,4-benzoquinone | mitochondria | 1.14.13.- | cyp7b1 | -
r_0741: Heterogeneous Nuclear Ribonucleoproteins Methyltransferase-Like 2 (S. Cerevisiae) | 2-Nonaprenyl-6-methoxy-1,4-benzoquinone + S-Adenosyl-L-methionine -> 2-Nonaprenyl-3-methyl-6-methoxy-1,4-benzoquinone + S-Adenosyl-L-homocysteine | mitochondria | 2.1.1.- | hrmT1l2 | -
r_0392: Cytochrome P450, 39A1 (Oxysterol 7Alpha-Hydroxylase) | 2-Nonaprenyl-3-methyl-6-methoxy-1,4-benzoquinone + Oxygen -> 3-Demethylubiquinone-9 | mitochondria | 1.14.13.- | cyp39a1 | -
r_0397: Cytochrome P450, 7B1 | 5-Cholestene + Oxygen + NADPH -> 5,6beta-Epoxy-5alpha(beta)-cholestane + NADP+ | cytosol | 1.14.13.- | cyp7b1 | -
r_0398: Cytochrome P450, 7B1 | Trimethylamine + Oxygen + NADPH -> Trimethylamine-N-oxide + NADP+ | cytosol | 1.14.13.- | cyp7b1 | -
r_0401: D-Amino Acid Oxidase | cis-4-Hydroxy-D-proline + Oxygen -> L-1-Pyrroline-4-hydroxy-2-carboxylate + H2O2 | cytosol | 1.4.3.3 | dao1 | -
r_0403: D-Amino Acid Oxidase | L-Arginine + Oxygen -> 5-Guanidino-2-oxopentanoate + H2O2 + NH3 | cytosol | 1.4.3.3 | dao1 | -
r_0414: DAO16 | 5-Guanidino-2-oxopentanoate -> 5-Amino-2-oxopentanoate + Urea | cytosol | - | dao1 | -
r_0408: D-Proline:Oxygen Oxidoreductase (Deaminating) | D-Proline + Oxygen -> 1-Pyrroline-2-carboxylate + H2O2 | cytosol | 1.4.3.3 | dao1 | -
r_0430: Deoxyguanosine Kinase | ATP + Deoxyguanosine <-> ADP + dGMP | mitochondria | 2.7.1.113 | Dguok [dguOk] | -
r_0434: Deoxyribokinase | 2-Deoxy-D-ribose-5-phosphate + ADP <-> Deoxyribose + ATP | cytosol | 2.7.1.15 | Rbks [rbkS] | -
r_0460: Dihydrolipoamide Dehydrogenase | Dihydrolipoamide + NAD+ <-> Lipoamide + NADH | mitochondria | 1.8.1.4 | dld | -
r_0469: Diphosphate Phosphohydrolase | Pyrophosphate -> 2 Orthophosphate | cytosol | 3.6.1.1 | Lhpp [lhpp] or Ppa1 [ppa1] or ppa2 | -
r_0470: Diphosphate Phosphohydrolase | Pyrophosphate -> 2 Orthophosphate | mitochondria | 3.6.1.1 | Lhpp [lhpp] or Ppa1 [ppa1] or ppa2 | -
r_0474: Dolichol-Phosphate (Beta-D) Mannosyltransferase 1 | GDPmannose + Dolichylphosphate -> GDP + Dolichylbeta-D-mannosylphosphate | cytosol | 2.4.1.83 | Dpm1 [dpm1] | -
r_0476: Dopachrome Tautomerase | L-Dopachrome -> 5,6-Dihydroxyindole-2-carboxylate | cytosol | 5.3.3.12 | dct | -
r_0490: Ectonucleotide Pyrophosphatase/Phosphodiesterase 2 | FAD -> AMP + FMN | cytosol | 3.1.4.1, 3.6.1.9 | Enpp1 [enpP1] | -
r_0137: Acid Phosphatase 5, Tartrate Resistant | FMN -> Riboflavin + Orthophosphate | cytosol | 3.1.3.2 | Acp1 [acp1] | -
r_1111: Riboflavin Kinase | Riboflavin + ATP -> FMN + ADP | cytosol | 2.7.1.26 | rfk | -
r_0286: atp Fmn Adenylyltransferase | FMN + ATP -> FAD + Pyrophosphate | cytosol | 2.7.7.2 | Flad1 [flaD1] | -
r_0491: Ectonucleotide Pyrophosphatase/Phosphodiesterase 2 | NAD+ -> AMP + Nicotinamide-D-ribonucleotide | cytosol | 3.1.4.1, 3.6.1.9 | Enpp2 [enpP2] | -
r_0081: 5' Nucleotidase | Nicotinamide-D-ribonucleotide -> N-Ribosylnicotinamide + Orthophosphate | cytosol | 3.1.3.5 | Nt5c [nt5C] or Nt5e [nt5e] or Nt5c2 [nt5C2] or nt5C3 or Nt5c1a [nt5C1a] or Nt5c1b [nt5C1b] | -
r_0977: Nicotinamide Nucleotide Adenylyltransferase 2 | ATP + Nicotinamide-D-ribonucleotide <-> Pyrophosphate + NAD+ | cytosol | 2.7.7.1 | Nmnat1 [nmnAt1] or Nmnat2 [nmnAt2] or Nmnat3 [nmnAt3] | -
r_0494: Enolase 1, Alpha Non-Neuron | 3-Dehydroshikimate <-> 3-Dehydroquinate | cytosol | 4.2.1.10 | eno1 | -
r_0495: Enoyl Coenzyme A Hydratase 1, Peroxisomal | 2-Oxohept-3-enedioate <-> a 2 Hydroxyhepta 2 4 dienedioate | cytosol | - | hpaG | -
r_0496: Enoyl Coenzyme A Hydratase, Short Chain, 1, Mitochondrial | (S)-3-Hydroxydodecanoyl-CoA <-> Tetradodecanoyl-COA + H2O | mitochondria | 4.2.1.17 | Echs1 [echS1] | -
r_0891: Mitochondrial Trans-2-Enoyl-Coa Reductase | Tetradodecanoyl-COA + NADPH + H+ -> Lauroyl-COAM; DODECANOYL-COA + NADP+ | mitochondria | 1.3.1.38 | Mecr [mecR] | -
r_0498: Enoyl Coenzyme A Hydratase, Short Chain, 1, Mitochondrial | (S)-3-Hydroxyhexadecanoyl-COA <-> trans-Hexadec-2-enoyl-COA + H2O | mitochondria | 4.2.1.17 | Echs1 [echS1] | -
r_0889: Mitochondrial Trans-2-Enoyl-Coa Reductase | trans-Hexadec-2-enoyl-COA + NADPH + H+ -> Palmityl-CoA + NADP+ | mitochondria | 1.3.1.38 | Mecr [mecR] | -
r_0350: Carnitine Palmitoyltransferase 2 | Carnitine + Palmityl-CoA <-> L-Palmitoylcarnitine + CoA | mitochondria | 2.3.1.21 | Cpt2 [cpt2] or Cpt1a [cpt1a] or Cpt1b [cpt1b] or Cpt1c [cpt1c] | -